Gut microbiome atlas model msp_0508: Peptidoglycan biosynthesis
Organism: unclassified Bacteroidales (metagenomic species pangenome msp_0508)
8 reactions.
The model file names no subsystems; reactions are grouped by the subsystem or pathway that their identifiers have in BiGG, VMH, KEGG or MetaCyc, so a group may be only a fragment of its pathway.

1. UDP-N-acetylmuramoyl-L-alanyl-D-glutamyl-L-lysine:alanyl-D-alanine (rxn03140), EC 6.3.2.10
   ATP + Ala-Ala + UDP-N-acetylmuramoyl-L-alanyl-D-glutamyl-L-lysine => ADP + Phosphate + H+ + UDP-N-acetylmuramoyl-L-alanyl-D-glutamyl-L-lysyl-D-alanyl-D-alanine  (cytosol)

2. UDP-N-acetylmuramoyl-L-alanyl-D-glutamyl-L-lysine:alanyl-D-alanine (rxn03141), EC 6.3.2.10
   ATP + Ala-Ala + UDP-N-acetylmuramoyl-L-alanyl-gamma-D-glutamyl-L-lysine => ADP + Phosphate + H+ + UDPMurAc(oyl-L-Ala-D-gamma-Glu-L-Lys-D-Ala-D-Ala)  (cytosol)

3. UDPMurAc(oyl-L-Ala-D-gamma-Glu-L-Lys-D-Ala-D-Ala):undecaprenyl- (rxn03903), EC 2.7.8.13
   Undecaprenylphosphate + UDPMurAc(oyl-L-Ala-D-gamma-Glu-L-Lys-D-Ala-D-Ala) <=> UMP + MurAc(oyl-L-Ala-D-gamma-Glu-L-Lys-D-Ala-D-Ala)-diphospho- undecaprenol  (cytosol)

4. UDPMurAc(oyl-L-Ala-D-gamma-Glu-L-Lys-D-Ala-D-Ala):undecaprenyl- (rxn03904), EC 2.7.8.13
   Undecaprenylphosphate + UDP-N-acetylmuramoyl-L-alanyl-D-glutamyl-6-carboxy-L-lysyl-D-alanyl- D-alanine <=> UMP + Undecaprenyl-diphospho-N-acetylmuramoyl-L-alanyl-D-glutamyl-meso-2-6-diaminopimeloyl-D-alanyl-D-alanine  (cytosol)

5. UDP-N-acetylglucosamine-N-acetylmuramyl-(pentapeptide)pyrophosphoryl-undecaprenol N-acetylglucosamine transferase (rxn03408), EC 2.4.1.227
   UDP-N-acetylglucosamine + Undecaprenyl-diphospho-N-acetylmuramoyl-L-alanyl-D-glutamyl-meso-2-6-diaminopimeloyl-D-alanyl-D-alanine <=> UDP + Undecaprenyl-diphospho-N-acetylmuramoyl--N-acetylglucosamine-L-ala-D-glu-meso-2-6-diaminopimeloyl-D-ala-D-ala  (cytosol)

6. UDP-N-acetylglucosamine-N-acetylmuramyl-(pentapeptide)pyrophosphoryl-undecaprenol N-acetylglucosamine transferase (rxn03933), EC 2.4.1.227
   UDP-N-acetylglucosamine + MurAc(oyl-L-Ala-D-gamma-Glu-L-Lys-D-Ala-D-Ala)-diphospho- undecaprenol <=> UDP + Undecaprenyl-diphospho-N-acetylmuramoyl-(N-acetylglucosamine)-L-alanyl-gamma-D-glutamyl-L-lysyl-D-alanyl-D-alanine  (cytosol)

7. Undecaprenyl-diphospho-N-acetylmuramoyl-(N-acetylglucosamine)- (rxn03407), EC 6.3.1.2
   ATP + NH3 + Undecaprenyl-diphospho-N-acetylmuramoyl-(N-acetylglucosamine)-L-alanyl-gamma-D-glutamyl-L-lysyl-D-alanyl-D-alanine => ADP + Phosphate + H+ + Undecaprenyl-diphospho-N-acetylmuramoyl-(N-acetylglucosamine)-L-alanyl-D-isoglutaminyl-L-lysyl-D-alanyl-D-alanine  (cytosol)

8. Undecaprenyl-diphosphate phosphohydrolase (rxn03901), EC 3.6.1.27
   H2O + Bactoprenyl diphosphate => Phosphate + H+ + Undecaprenylphosphate  (cytosol)